Starch and sucrose metabolism - Halophilic archaeon
KEGG pathway hah00500
Organism: Halophilic archaeon (Prokaryotes > Archaea > Methanobacteriota > unclassified Halobacteriales)
Genes are placed on KEGG's reference pathway by orthology. The organism may not use every step.
Class: Metabolism > Carbohydrate metabolism

## Reactions
D-Glucose 1-phosphate <=> D-Glucose 6-phosphate (R08639, EC 5.4.2.2). Catalysed by phosphomannomutase / phosphoglucomutase: Halar_2854.
D-Glucose => D-Glucose 6-phosphate. ATP + D-Glucose <=> ADP + D-Glucose 6-phosphate (R00299, EC 2.7.1.2). Catalysed by glucokinase: Halar_3113.
D-Glucose 6-phosphate <=> D-Fructose 6-phosphate (R00771, EC 5.3.1.9). Catalysed by glucose-6-phosphate isomerase: Halar_2775.
